Gut microbiome atlas model msp_0114: Pentose phosphate pathway
Organism: Bacteroides coprophilus (metagenomic species pangenome msp_0114)
15 reactions.
The model file names no subsystems; reactions are grouped by the subsystem or pathway that their identifiers have in BiGG, VMH, KEGG or MetaCyc, so a group may be only a fragment of its pathway.

1. ATP:D-ribose 5-phosphotransferase (rxn00772), EC 2.7.1.15
   ATP + D-Ribose => ADP + ribose-5-phosphate  (cytosol)

2. ATP:D-ribose-5-phosphate pyrophosphotransferase (rxn00770), EC 2.7.6.1
   ATP + ribose-5-phosphate => AMP + PRPP  (cytosol)

3. D-Ribose-5-phosphate ketol-isomerase (rxn00777), EC 5.3.1.6
   ribose-5-phosphate <=> D-Ribulose5-phosphate  (cytosol)

4. D-Ribulose-5-phosphate 3-epimerase (rxn01116), EC 5.1.3.1
   D-Ribulose5-phosphate <=> D-Xylulose5-phosphate  (cytosol)

5. D-Ribose 1,5-phosphomutase (rxn00778), EC 5.4.2.2, 5.4.2.7
   Ribose 1-phosphate <=> ribose-5-phosphate  (cytosol)

6. beta-D-Glucose:NAD+ 1-oxoreductase (rxn01108), EC 1.1.1.47
   NAD + beta-D-Glucose <=> NADH + H+ + Gluconolactone  (cytosol)

7. beta-D-Glucose:NADP+ 1-oxoreductase (rxn01109), EC 1.1.1.47
   NADP + beta-D-Glucose <=> NADPH + H+ + Gluconolactone  (cytosol)

8. ATP:2-dehydro-3-deoxy-D-gluconate 6-phosphotransferase (rxn01123), EC 2.7.1.45
   ATP + 2-keto-3-deoxygluconate => ADP + 2-Keto-3-deoxy-6-phosphogluconate  (cytosol)

9. 2-dehydro-3-deoxy-D-gluconate-6-phosphate (rxn03884), EC 4.1.2.14
   2-Keto-3-deoxy-6-phosphogluconate <=> Pyruvate + Glyceraldehyde3-phosphate  (cytosol)

10. 2-Deoxy-D-ribose-5-phosphate acetaldehyde-lyase (rxn00784), EC 4.1.2.4
   deoxyribose-5-phosphate <=> Acetaldehyde + Glyceraldehyde3-phosphate  (cytosol)

11. Sedoheptulose-7-phosphate:D-glyceraldehyde-3-phosphate (rxn01200), EC 2.2.1.1
   Glyceraldehyde3-phosphate + Sedoheptulose7-phosphate => ribose-5-phosphate + D-Xylulose5-phosphate  (cytosol)

12. 6-Phospho-D-glucono-1,5-lactone lactonohydrolase (rxn01476), EC 3.1.1.31
   H2O + 6-phospho-D-glucono-1-5-lactone => H+ + 6-Phospho-D-gluconate  (cytosol)

13. 2-Deoxy-D-ribose 1-phosphate 1,5-phosphomutase (rxn01986), EC 5.4.2.7
   deoxyribose-1-phosphate <=> deoxyribose-5-phosphate  (cytosol)

14. Deoxyribokinase (rxn01987), EC 2.7.1.15
   ADP + deoxyribose-5-phosphate <=> ATP + Thyminose  (cytosol)

15. glycerate kinase (rxn08647), EC 2.7.1.31
   ATP + Glycerate => ADP + 2-Phospho-D-glycerate  (cytosol)